FAD biosynthesis in Chryseobacterium nematophagum

Class: Cofactor biosynthesis. Proteins placed by automatic annotation (unreviewed entries).

Sub-pathway: FAD from FMN
Step 1 of 1: FAD synthase (EC 2.7.7.2); riboflavin kinase (EC 2.7.1.26). Genes: D1632_11615 (A0A3M7L6B6)
  FMN + ATP + H(+) = FAD + diphosphate [RHEA:17237]
  riboflavin + ATP = FMN + ADP + H(+) [RHEA:14357]
